A KEGG organism pathway
Organism: Bacillus weihaiensis (Prokaryotes > Bacteria > Bacilli > Bacillus)
Genes are placed on KEGG's reference pathway by orthology. The organism may not use every step.

Reaction sequence 1:
1. D-Glyceraldehyde 3-phosphate + Pyruvate <=> 1-Deoxy-D-xylulose 5-phosphate. Pyruvate + D-Glyceraldehyde 3-phosphate <=> 1-Deoxy-D-xylulose 5-phosphate + CO2 (R05636, EC 2.2.1.7). Catalysed by 1-deoxy-D-xylulose-5-phosphate synthase: A9C19_06685.
2. 1-Deoxy-D-xylulose 5-phosphate => 2-C-Methyl-D-erythritol 4-phosphate. 2-C-Methyl-D-erythritol 4-phosphate + NADP+ <=> 1-Deoxy-D-xylulose 5-phosphate + NADPH + H+ (R05688, EC 1.1.1.267). Catalysed by 1-deoxy-D-xylulose-5-phosphate reductoisomerase: A9C19_10935.
3. 2-C-Methyl-D-erythritol 4-phosphate => 4-(Cytidine 5'-diphospho)-2-C-methyl-D-erythritol. 2-C-Methyl-D-erythritol 4-phosphate + CTP <=> 4-(Cytidine 5'-diphospho)-2-C-methyl-D-erythritol + Diphosphate (R05633, EC 2.7.7.60). Catalysed by 2-C-methyl-D-erythritol 4-phosphate cytidylyltransferase: A9C19_19370.
4. 4-(Cytidine 5'-diphospho)-2-C-methyl-D-erythritol => 2-Phospho-4-(cytidine 5'-diphospho)-2-C-methyl-D-erythritol. 4-(Cytidine 5'-diphospho)-2-C-methyl-D-erythritol + ATP <=> 2-Phospho-4-(cytidine 5'-diphospho)-2-C-methyl-D-erythritol + ADP (R05634, EC 2.7.1.148). Catalysed by 4-diphosphocytidyl-2-C-methyl-D-erythritol kinase: A9C19_19680.
5. 2-Phospho-4-(cytidine 5'-diphospho)-2-C-methyl-D-erythritol => 2-C-Methyl-D-erythritol 2,4-cyclodiphosphate. 2-Phospho-4-(cytidine 5'-diphospho)-2-C-methyl-D-erythritol <=> 2-C-Methyl-D-erythritol 2,4-cyclodiphosphate + CMP (R05637, EC 4.6.1.12). Catalysed by 2-C-methyl-D-erythritol 2,4-cyclodiphosphate synthase: A9C19_19365.
6. 2-C-Methyl-D-erythritol 2,4-cyclodiphosphate => 1-Hydroxy-2-methyl-2-butenyl 4-diphosphate. 2-C-Methyl-D-erythritol 2,4-cyclodiphosphate + 2 Reduced ferredoxin <=> 1-Hydroxy-2-methyl-2-butenyl 4-diphosphate + H2O + 2 Oxidized ferredoxin (R08689, EC 1.17.7.1). Catalysed by (E)-4-hydroxy-3-methylbut-2-enyl-diphosphate synthase: A9C19_06180. Alternatively: 1-Hydroxy-2-methyl-2-butenyl 4-diphosphate + H2O + Oxidized flavodoxin <=> 2-C-Methyl-D-erythritol 2,4-cyclodiphosphate + Reduced flavodoxin (R10859, EC 1.17.7.3). Catalysed by (E)-4-hydroxy-3-methylbut-2-enyl-diphosphate synthase: A9C19_06180.
7. 1-Hydroxy-2-methyl-2-butenyl 4-diphosphate => Isopentenyl diphosphate. 1-Hydroxy-2-methyl-2-butenyl 4-diphosphate + 2 Reduced ferredoxin + 2 H+ <=> Isopentenyl diphosphate + 2 Oxidized ferredoxin + H2O (R05884, EC 1.17.7.4). Catalysed by 4-hydroxy-3-methylbut-2-en-1-yl diphosphate reductase: A9C19_06125.
8. Isopentenyl diphosphate <=> Dimethylallyl diphosphate (R01123, EC 5.3.3.2). Catalysed by isopentenyl-diphosphate Delta-isomerase: A9C19_07395.

Reaction sequence 2:
1. Dimethylallyl diphosphate + Isopentenyl diphosphate => Geranyl diphosphate. Dimethylallyl diphosphate + Isopentenyl diphosphate <=> Diphosphate + Geranyl diphosphate (R01658, EC 2.5.1.1). Catalysed by geranylgeranyl diphosphate synthase, type II: A9C19_06680.
2. Geranyl diphosphate + Isopentenyl diphosphate => trans,trans-Farnesyl diphosphate. Geranyl diphosphate + Isopentenyl diphosphate <=> Diphosphate + trans,trans-Farnesyl diphosphate (R02003, EC 2.5.1.10). Catalysed by geranylgeranyl diphosphate synthase, type II: A9C19_06680.
3. trans,trans-Farnesyl diphosphate + Isopentenyl diphosphate => Geranylgeranyl diphosphate. trans,trans-Farnesyl diphosphate + Isopentenyl diphosphate <=> Diphosphate + Geranylgeranyl diphosphate (R02061, EC 2.5.1.29). Catalysed by geranylgeranyl diphosphate synthase, type II: A9C19_06680.

Further reactions:
Acetyl-CoA <=> Acetoacetyl-CoA. 2 Acetyl-CoA <=> CoA + Acetoacetyl-CoA (R00238, EC 2.3.1.9). Catalysed by acetyl-CoA C-acetyltransferase: A9C19_00455, A9C19_15235.
1-Hydroxy-2-methyl-2-butenyl 4-diphosphate => Dimethylallyl diphosphate. Dimethylallyl diphosphate + 2 Oxidized ferredoxin + H2O <=> 1-Hydroxy-2-methyl-2-butenyl 4-diphosphate + 2 Reduced ferredoxin + 2 H+ (R08210, EC 1.17.7.4). Catalysed by 4-hydroxy-3-methylbut-2-en-1-yl diphosphate reductase: A9C19_06125.
trans,trans-Farnesyl diphosphate => di-trans,poly-cis-Undecaprenyl diphosphate. trans,trans-Farnesyl diphosphate + 8 Isopentenyl diphosphate <=> di-trans,poly-cis-Undecaprenyl diphosphate + 8 Diphosphate (R06447, EC 2.5.1.31). Catalysed by undecaprenyl diphosphate synthase: A9C19_10945.
trans,trans-Farnesyl diphosphate => all-trans-Heptaprenyl diphosphate. trans,trans-Farnesyl diphosphate + 4 Isopentenyl diphosphate <=> all-trans-Heptaprenyl diphosphate + 4 Diphosphate (R09247, EC 2.5.1.30). Catalysed by heptaprenyl diphosphate synthase component 1: A9C19_07460; heptaprenyl diphosphate synthase component 2: A9C19_07470.

Name of this pathway: Terpenoid backbone biosynthesis - Bacillus weihaiensis
KEGG pathway bwh00900
Class: Metabolism > Metabolism of terpenoids and polyketides

Modules complete in this genome:
C10-C20 isoprenoid biosynthesis, bacteria (M00364)
C5 isoprenoid biosynthesis, non-mevalonate pathway (M00096)
